Organism: Tritonibacter horizontis. Proteins placed by automatic annotation (unreviewed entries).

Other members. Genes: mdoG (TRIHO_28220, A0A132BVL3)

Pathway: osmoregulated periplasmic glucan (OPG) biosynthesis (glycan metabolism) in Tritonibacter horizontis.
